A KEGG organism pathway
Organism: Natrinema pallidum (Prokaryotes > Archaea > Methanobacteriota > Natrinema)
Derived from the reference map by orthology, which does not show that the pathway is active here.

[Genes]
- FGF80_03230: 30S ribosomal protein S2 [K02967]
- FGF80_06290: 30S ribosomal protein S3 [K02982]
- FGF80_03180: 30S ribosomal protein S4 [K02986]
- FGF80_06220: 30S ribosomal protein S5 [K02988]
- FGF80_16155: 30S ribosomal protein S7 [K02992]
- FGF80_06245: 30S ribosomal protein S8 [K02994]
- FGF80_03210: 30S ribosomal protein S9 [K02996]
- FGF80_07340: 30S ribosomal protein S10 [K02946]
- FGF80_03185: 30S ribosomal protein S11 [K02948]
- FGF80_16160: 30S ribosomal protein S12 [K02950]
- FGF80_03175: 30S ribosomal protein S13 [K02952]
- FGF80_06250: 30S ribosomal protein S14 [K02954]
- FGF80_12495: 30S ribosomal protein S15 [K02956]
- FGF80_06275: 30S ribosomal protein S17 [K02961]
- FGF80_06300: 30S ribosomal protein S19 [K02965]
- FGF80_12510: 30S ribosomal protein S3ae [K02984]
- FGF80_06260: 30S ribosomal protein S4e [K02987]
- FGF80_07920: 30S ribosomal protein S6e [K02991]
- FGF80_04660: 30S ribosomal protein S8e [K02995]
- FGF80_01680: 30S ribosomal protein S17e [K02962]
- FGF80_09425: 30S ribosomal protein S19e [K02966]
- rps24e (FGF80_07175): 30S ribosomal protein S24e [K02974]
- FGF80_14195: 30S ribosomal protein S27e [K02978]
- FGF80_07170: 30S ribosomal protein S27ae [K02977]
- FGF80_03335: 30S ribosomal protein S28e [K02979]
- FGF80_10730: 50S ribosomal protein L1 [K02863]
- FGF80_06305: 50S ribosomal protein L2 [K02886]
- FGF80_06320: 50S ribosomal protein L3 [K02906]
- FGF80_06255: 50S ribosomal protein L5 [K02931]
- FGF80_06240: 50S ribosomal protein L6 [K02933]
- FGF80_10725: 50S ribosomal protein L10 [K02864]
- FGF80_10740: 50S ribosomal protein L11 [K02867]
- FGF80_10720: 50S ribosomal protein P1 [K02869]
- rpl12p (FGF80_13420): 50S ribosomal protein P1 [K02869]
- FGF80_03205: 50S ribosomal protein L13 [K02871]
- FGF80_06270: 50S ribosomal protein L14 [K02874]
- FGF80_06210: 50S ribosomal protein L15 [K02876]
- FGF80_06225: 50S ribosomal protein L18 [K02881]
- FGF80_06295: 50S ribosomal protein L22 [K02890]
- FGF80_06310: 50S ribosomal protein L23 [K02892]
- FGF80_06265: 50S ribosomal protein L24 [K02895]
- rpmC (FGF80_06285): 50S ribosomal protein L29 [K02904]
- FGF80_06215: 50S ribosomal protein L30 [K02907]
- FGF80_06315: 50S ribosomal protein L4 [K02930]
- FGF80_03330: 50S ribosomal protein L7ae [K02936]
- FGF80_16270: 50S ribosomal protein L16 [K02866]
- FGF80_06740: 50S ribosomal protein L15e [K02877]
- FGF80_03200: 50S ribosomal protein L18e [K02883]
- FGF80_06230: 50S ribosomal protein L19e [K02885]
- FGF80_03385: 50S ribosomal protein L21e [K02889]
- FGF80_03340: 50S ribosomal protein L24e [K02896]
- FGF80_16775: 50S ribosomal protein L31e [K02910]
- FGF80_06235: 50S ribosomal protein L32e [K02912]
- FGF80_05980: 50S ribosomal protein L37e [K02922]
- FGF80_12640: 50S ribosomal protein L37ae [K02921]
- FGF80_16780: 50S ribosomal protein L39e [K02924]
- FGF80_08545: 50S ribosomal protein L40e [K02927]
- FGF80_14190: 50S ribosomal protein L44e [K02929]
- FGF80_16760: 50S ribosomal protein L18a [K02944]
- FGF80_15515: 16S ribosomal RNA [K01977]
- FGF80_01595: 16S ribosomal RNA [K01977]
- FGF80_15505: 23S ribosomal RNA [K01980]
- rrf (FGF80_01610): 5S ribosomal RNA [K01985]
- rrf (FGF80_09670): 5S ribosomal RNA [K01985]

Name of this pathway: Ribosome - Natrinema pallidum
KEGG pathway npl03010
Class: Genetic Information Processing > Translation
